# Pyrimidine metabolism - Methylobacterium sp. 4-46
KEGG pathway met00240
Organism: Methylobacterium sp. 4-46 (Prokaryotes > Bacteria > Alphaproteobacteria > Methylobacterium)
The steps and any description are KEGG's general ones. This genome's genes are matched to them by orthology.
Class: Metabolism > Nucleotide metabolism

Pyrimidine ribonucleotide biosynthesis, UMP => UDP/UTP,CDP/CTP (module M00052, complete in this genome)
(1) UMP <=> UDP. ATP + UMP <=> ADP + UDP (R00158, EC 2.7.4.22). Catalysed by uridylate kinase: M446_0631.
(2) UDP <=> UTP. ATP + UDP <=> ADP + UTP (R00156, EC 2.7.4.6). Catalysed by nucleoside-diphosphate kinase: M446_4361.
(3) UTP => CTP. ATP + UTP + Ammonia <=> ADP + Orthophosphate + CTP (R00571, EC 6.3.4.2). Catalysed by CTP synthase: M446_5402. Alternatively: ATP + UTP + L-Glutamine + H2O <=> ADP + Orthophosphate + CTP + L-Glutamate (R00573, EC 6.3.4.2). Catalysed by CTP synthase: M446_5402.
(4) CTP <=> CDP. ATP + CDP <=> ADP + CTP (R00570, EC 2.7.4.6). Catalysed by nucleoside-diphosphate kinase: M446_4361.

De novo pyrimidine biosynthesis, glutamine (+ PRPP) => UMP (module M00051, partly present)
(1) L-Glutamine => Carbamoyl phosphate. 2 ATP + L-Glutamine + HCO3- + H2O <=> 2 ADP + Orthophosphate + L-Glutamate + Carbamoyl phosphate (R00575, EC 6.3.5.5). Catalysed by carbamoyl-phosphate synthase large subunit: M446_3399; carbamoyl-phosphate synthase small subunit: M446_3210.
(2) Carbamoyl phosphate => N-Carbamoyl-L-aspartate. Carbamoyl phosphate + L-Aspartate <=> Orthophosphate + N-Carbamoyl-L-aspartate (R01397, EC 2.1.3.2). Catalysed by aspartate carbamoyltransferase catalytic subunit: M446_4349.
(3) N-Carbamoyl-L-aspartate <=> (S)-Dihydroorotate. (S)-Dihydroorotate + H2O <=> N-Carbamoyl-L-aspartate (R01993, EC 3.5.2.3). Catalysed by dihydroorotase: M446_0558, M446_1753, M446_3928, M446_4347, M446_5637, M446_5700.
(4) (S)-Dihydroorotate <=> Orotate. (S)-Dihydroorotate + Quinone <=> Orotate + Hydroquinone (R01868, EC 1.3.5.2). Catalysed by dihydroorotate dehydrogenase: M446_3258. Alternatively: (S)-Dihydroorotate + NAD+ <=> Orotate + H+ + NADH (R01869, EC 1.3.1.14). Catalysed by dihydroorotate dehydrogenase electron transfer subunit: M446_3012; dihydroorotate dehydrogenase (NAD+) catalytic subunit: M446_3011.
(5) Orotate + 5-Phospho-alpha-D-ribose 1-diphosphate <=> Orotidine 5'-phosphate. Orotidine 5'-phosphate + Diphosphate <=> Orotate + 5-Phospho-alpha-D-ribose 1-diphosphate (R01870, EC 2.4.2.10). Catalysed by orotate phosphoribosyltransferase: M446_0032.
(6) Orotidine 5'-phosphate => UMP. Orotidine 5'-phosphate <=> UMP + CO2 (R00965, EC 4.1.1.23). Catalysed by orotidine-5'-phosphate decarboxylase: M446_2629.

Pyrimidine deoxyribonucleotide biosynthesis, UDP => dTTP (module M00938, partly present)
(1) UDP => dUDP. dUDP + Thioredoxin disulfide + H2O <=> Thioredoxin + UDP (R02018, EC 1.17.4.1). Catalysed by ribonucleoside-diphosphate reductase alpha chain: M446_0295.
(2) dUDP <=> dUTP. ATP + dUDP <=> ADP + dUTP (R02331, EC 2.7.4.6). Catalysed by nucleoside-diphosphate kinase: M446_4361.
(3) dUTP => dUMP. dUTP + H2O <=> dUMP + Diphosphate (R02100, EC 3.6.1.23). Catalysed by dUTP diphosphatase: M446_5036.
(4) dUMP => dTMP. dUMP + 5,10-Methylenetetrahydrofolate <=> Dihydrofolate + dTMP (R02101, EC 2.1.1.45). Catalysed by thymidylate synthase: M446_1091.
(5) dTMP => dTDP. ATP + dTMP <=> ADP + dTDP (R02094, EC 2.7.4.9). Catalysed by dTMP kinase: M446_6278.
(6) dTDP <=> dTTP. ATP + dTDP <=> ADP + dTTP (R02093, EC 2.7.4.6). Catalysed by nucleoside-diphosphate kinase: M446_4361.

Pyrimidine degradation, uracil => beta-alanine, thymine => 3-aminoisobutanoate (module M00046, partly present)
(1) Uracil <=> 5,6-Dihydrouracil. Reaction R00978 or R00977. No gene is listed for this step.
(2) 5,6-Dihydrouracil <=> 3-Ureidopropionate. 5,6-Dihydrouracil + H2O <=> 3-Ureidopropionate (R02269, EC 3.5.2.2). Catalysed by dihydropyrimidinase: M446_2543.
(3) 3-Ureidopropionate => beta-Alanine. 3-Ureidopropionate + H2O <=> beta-Alanine + CO2 + Ammonia (R00905, EC 3.5.1.6). Catalysed by beta-ureidopropionase / N-carbamoyl-L-amino-acid hydrolase: M446_1342, M446_2555, M446_3010, M446_5353.
(4) New starting compound: Thymine <=> (R)-5,6-Dihydrothymine. Reaction R01415 or R11026. No gene is listed for this step.
(5) (R)-5,6-Dihydrothymine <=> (R)-3-Ureidoisobutyrate. (R)-5,6-Dihydrothymine + H2O <=> (R)-3-Ureidoisobutyrate (R03055, EC 3.5.2.2). Catalysed by dihydropyrimidinase: M446_2543.
(6) (R)-3-Ureidoisobutyrate => (R)-3-Amino-2-methylpropanoate. (R)-3-Ureidoisobutyrate + H2O <=> (R)-3-Amino-2-methylpropanoate + CO2 + Ammonia (R04666, EC 3.5.1.6). Catalysed by beta-ureidopropionase / N-carbamoyl-L-amino-acid hydrolase: M446_1342, M446_2555, M446_3010, M446_5353.

Deoxyribonucleotide biosynthesis, ADP/GDP/CDP/UDP => dATP/dGTP/dCTP/dUTP (module M00053, partly present)
(1) ADP => dADP. dADP + Thioredoxin disulfide + H2O <=> Thioredoxin + ADP (R02017, EC 1.17.4.1). Catalysed by ribonucleoside-diphosphate reductase alpha chain: M446_0295.
(2) dADP => dATP. ATP + dADP <=> ADP + dATP (R01137, EC 2.7.4.6). Catalysed by nucleoside-diphosphate kinase: M446_4361.
(3) New starting compound: GDP => dGDP. dGDP + Thioredoxin disulfide + H2O <=> GDP + Thioredoxin (R02019, EC 1.17.4.1). Catalysed by ribonucleoside-diphosphate reductase alpha chain: M446_0295.
(4) dGDP => dGTP. ATP + dGDP <=> ADP + dGTP (R01857, EC 2.7.4.6). Catalysed by nucleoside-diphosphate kinase: M446_4361.
(5) New starting compound: CDP => dCDP. dCDP + Thioredoxin disulfide + H2O <=> Thioredoxin + CDP (R02024, EC 1.17.4.1). Catalysed by ribonucleoside-diphosphate reductase alpha chain: M446_0295.
(6) dCDP <=> dCTP. ATP + dCDP <=> ADP + dCTP (R02326, EC 2.7.4.6). Catalysed by nucleoside-diphosphate kinase: M446_4361.
(7) New starting compound: UDP => dUDP. Reaction R02018 (M446_0295), as in step 1 of module M00938.
(8) dUDP <=> dUTP. Reaction R02331 (M446_4361), as in step 2 of module M00938.

Further reactions
* (Z)-3-Ureidoacrylate peracid => (Z)-3-Peroxyaminoacrylate. (Z)-3-Ureidoacrylate peracid + H2O <=> (Z)-3-Peroxyaminoacrylate + Carbamate (R09947, EC 3.5.1.110). Catalysed by ureidoacrylate peracid hydrolase: M446_1936.
* 3-Oxopropanoate => 3-Hydroxypropanoate. 3-Hydroxypropanoate + NADP+ <=> 3-Oxopropanoate + NADPH + H+ (R09289, EC 1.1.1.-). Catalysed by 3-hydroxy acid dehydrogenase / malonic semialdehyde reductase: M446_0833.
* Uracil => UMP. UMP + Diphosphate <=> Uracil + 5-Phospho-alpha-D-ribose 1-diphosphate (R00966, EC 2.4.2.9). Catalysed by uracil phosphoribosyltransferase: M446_2002.
* UMP => Uridine. UMP + H2O <=> Uridine + Orthophosphate (R00963, EC 3.1.3.5). Catalysed by 5'/3'-nucleotidase: M446_6576; 5'-nucleotidase / UDP-sugar diphosphatase: M446_2582.
* Uracil <=> Pseudouridine 5'-phosphate. Uracil + D-Ribose 5-phosphate <=> Pseudouridine 5'-phosphate + H2O (R01055, EC 4.2.1.70). Catalysed by pseudouridylate synthase: M446_1663.
* dUMP => dUDP. ATP + dUMP <=> ADP + dUDP (R02098, EC 2.7.4.9). Catalysed by dTMP kinase: M446_6278.
* dUMP => Deoxyuridine. dUMP + H2O <=> Deoxyuridine + Orthophosphate (R02102, EC 3.1.3.5, 3.1.3.89). Catalysed by 5'/3'-nucleotidase: M446_6576; 5'-nucleotidase: M446_6186; 5'-nucleotidase / UDP-sugar diphosphatase: M446_2582.
* dTMP => Thymidine. dTMP + H2O <=> Thymidine + Orthophosphate (R01569, EC 3.1.3.5, 3.1.3.89). Catalysed by 5'/3'-nucleotidase: M446_6576; 5'-nucleotidase: M446_6186; 5'-nucleotidase / UDP-sugar diphosphatase: M446_2582.
* dTTP => dTMP. dTTP + H2O <=> dTMP + Diphosphate (R11323, EC 3.6.1.9, 3.6.1.-). Catalysed by nucleoside triphosphate diphosphatase: M446_5947; nucleoside triphosphate pyrophosphatase: M446_1036, M446_4312.
* Ureidoacrylate => Aminoacrylate + Carbamate. Ureidoacrylate + H2O <=> Aminoacrylate + Carbamate (R09980, EC 3.5.1.110). Catalysed by ureidoacrylate peracid hydrolase: M446_1936.
* UTP => UMP. UTP + H2O <=> UMP + Diphosphate (R00662, EC 3.6.1.9, 3.6.1.-). Catalysed by nucleoside triphosphate diphosphatase: M446_5947; nucleoside triphosphate pyrophosphatase: M446_1036, M446_4312.
* CTP => CMP. CTP + H2O <=> CMP + Diphosphate (R00515, EC 3.6.1.9, 3.6.1.-). Catalysed by nucleoside triphosphate diphosphatase: M446_5947; nucleoside triphosphate pyrophosphatase: M446_1036, M446_4312.
* Cytosine => Uracil. Cytosine + H2O <=> Uracil + Ammonia (R00974, EC 3.5.4.1). Catalysed by cytosine/creatinine deaminase: M446_0933, M446_3603.
* CMP => Cytidine. CMP + H2O <=> Cytidine + Orthophosphate (R00511, EC 3.1.3.5). Catalysed by 5'/3'-nucleotidase: M446_6576; 5'-nucleotidase / UDP-sugar diphosphatase: M446_2582.
* CMP <=> CDP. ATP + CMP <=> ADP + CDP (R00512, EC 2.7.4.25). Catalysed by CMP/dCMP kinase: M446_6548.
* dCMP => Deoxycytidine. dCMP + H2O <=> Deoxycytidine + Orthophosphate (R01664, EC 3.1.3.5, 3.1.3.89). Catalysed by 5'/3'-nucleotidase: M446_6576; 5'-nucleotidase: M446_6186; 5'-nucleotidase / UDP-sugar diphosphatase: M446_2582.
* dCMP <=> dCDP. ATP + dCMP <=> ADP + dCDP (R01665, EC 2.7.4.25). Catalysed by CMP/dCMP kinase: M446_6548.
* 2'-Deoxy-5-hydroxymethylcytidine-5'-diphosphate => 2'-Deoxy-5-hydroxymethylcytidine-5'-triphosphate. 2'-Deoxy-5-hydroxymethylcytidine-5'-diphosphate + ATP <=> 2'-Deoxy-5-hydroxymethylcytidine-5'-triphosphate + ADP (R00139, EC 2.7.4.6). Catalysed by nucleoside-diphosphate kinase: M446_4361.
* Deoxycytidine => Deoxyuridine. Deoxycytidine + H2O <=> Deoxyuridine + Ammonia (R02485, EC 3.5.4.5). Catalysed by cytidine deaminase: M446_1621.
* dCTP => dUTP. dCTP + H2O <=> dUTP + Ammonia (R02325, EC 3.5.4.13). Catalysed by dCTP deaminase: M446_6539.
* Cytidine => Uridine. Cytidine + H2O <=> Uridine + Ammonia (R01878, EC 3.5.4.5). Catalysed by cytidine deaminase: M446_1621.
* 5-Methylcytosine => Thymine. 5-Methylcytosine + H2O <=> Thymine + Ammonia (R01411, EC 3.5.4.1). Catalysed by cytosine/creatinine deaminase: M446_0933, M446_3603.
* 2',3'-Cyclic UMP => 3'-UMP. 2',3'-Cyclic UMP + H2O <=> 3'-UMP (R03538, EC 3.1.4.16). Catalysed by 2',3'-cyclic-nucleotide 2'-phosphodiesterase: M446_3073.
* 3'-UMP => Uridine. 3'-UMP + H2O <=> Uridine + Orthophosphate (R01877, EC 3.1.3.6). Catalysed by 5'/3'-nucleotidase: M446_6576.
* 2',3'-Cyclic CMP => 3'-CMP. 2',3'-Cyclic CMP + H2O <=> 3'-CMP (R03929, EC 3.1.4.16). Catalysed by 2',3'-cyclic-nucleotide 2'-phosphodiesterase: M446_3073.
* 3'-CMP => Cytidine. 3'-CMP + H2O <=> Cytidine + Orthophosphate (R02370, EC 3.1.3.6). Catalysed by 5'/3'-nucleotidase: M446_6576.

Compounds on the reference map, across all species
UDP; DNA; RNA; CMP; CTP; L-Glutamine; UTP; Urea; beta-Alanine; UMP; Uracil; CDP; 5-Phospho-alpha-D-ribose 1-diphosphate; Carbamoyl phosphate; Thymine; Thymidine; 3-Oxopropanoate; dCMP; Orotate; Uridine; (S)-Dihydroorotate; dTDP; dTMP; dUMP; Cytosine; Malonate; 5,6-Dihydrouracil; N-Carbamoyl-L-aspartate; dCTP; dTTP; dUTP; Cytidine; Deoxyuridine; 2-Deoxy-D-ribose 1-phosphate; dCDP; Barbiturate; Deoxycytidine; 3',5'-Cyclic CMP; 3-Hydroxypropanoate; Orotidine 5'-phosphate; Pseudouridine 5'-phosphate; (R)-3-Amino-2-methylpropanoate; dUDP; 3'-UMP; Carbamate; Pseudouridine; Methylmalonate; 2',3'-Cyclic CMP; 2',3'-Cyclic UMP; 5-Methylcytosine; 3-Ureidopropionate; 5-Hydroxymethyldeoxycytidylate; 5-Methylbarbiturate; 3'-CMP; P1,P4-Bis(5'-uridyl) tetraphosphate; 2'-Deoxy-5-hydroxymethylcytidine-5'-diphosphate; 2'-Deoxy-5-hydroxymethylcytidine-5'-triphosphate; 3-Oxo-3-ureidopropanoate; (Z)-3-Ureidoacrylate peracid; (Z)-3-Peroxyaminoacrylate; Aminoacrylate; Ureidoacrylate; 3-Oxo-3-ureidoisobutyrate; (R)-5,6-Dihydrothymine; (R)-3-Ureidoisobutyrate; 3',5'-Cyclic UMP

Modules complete in this genome
* Pyrimidine ribonucleotide biosynthesis, UMP => UDP/UTP,CDP/CTP (M00052)

Related pathways
* Pentose phosphate pathway; Arginine biosynthesis; Alanine, aspartate and glutamate metabolism; Valine, leucine and isoleucine degradation; beta-Alanine metabolism
